7-cyano-7-deazaguanine biosynthesis in Sphingomonas crocodyli

Class: Purine metabolism. Proteins placed by automatic annotation (unreviewed entries).

Member: 7-carboxy-7-deazaguanine synthase (EC 4.3.99.3). Genes: queE (EOD43_20060, A0A437LWB0)
  6-carboxy-5,6,7,8-tetrahydropterin + H(+) = 7-carboxy-7-carbaguanine + NH4(+) [RHEA:27974]
Member: 7-cyano-7-deazaguanine synthase (EC 6.3.4.20). Genes: queC (EOD43_20055, A0A437LWB2)
  7-carboxy-7-carbaguanine + NH4(+) + 2 ATP = 7-cyano-7-carbaguanine + 2 AMP + 2 diphosphate + 2 H(+) [RHEA:27982]
